3',5'-cyclic AMP degradation in Aleadryas rufinucha

Class: Purine metabolism. Proteins placed by automatic annotation (unreviewed entries).

Sub-pathway: AMP from 3',5'-cyclic AMP
Step 1 of 1: 3',5'-cyclic-AMP phosphodiesterase (EC 3.1.4.53). Genes: Pde4d_0 (ALERUF_R09054, A0A7K8HA84), Pde8b (ALERUF_R08830, A0A7K8I3G0)
  3',5'-cyclic AMP + H2O = AMP + H(+) [RHEA:25277]

Not placed at a step:
Other members. Genes: Pde8a (ALERUF_R06612, A0A7K8I4A5)
